Nitrate reduction (assimilation) in Microvirga vignae

Class: Nitrogen metabolism. Proteins placed by automatic annotation (unreviewed entries).

Other members. Genes: AA309_23710 (A0A0H1R7P1)
